Organism: Arabidopsis thaliana
Source: PlantRegMap
Method: promoter motif matches that lie in conserved elements or pass the FunTFBS conservation filter

Targets with a functional binding site (FunTFBS) (36):
NF-YC12 AT1G55625 AT2G24360 AT3G28720 AT3G44130 AT5G01710 AT4G29250 AT5G01712 AT2G45850 AT1G17620 PAP1 AT1G19400 AT3G16710 AT1G66430 AT2G45590 AT2G45161 AT5G25590 BTI2 HAC2 AT3G11810 AT2G32200 CDS5 AT1G05340 CLC-F PA2
RDM4 AT4G18680 HAM1 AT3G61540 GEM AT3G19540 AT4G32530 AT5G04960 AP4.3A DOT1 AT2G32190

Targets with a motif in a conserved element (229):
AT4G22000 AT2G12400 AT1G51160 AT2G42420 AT3G19630 PUB49 AT4G38290 AT3G26950 ADF6 AT2G07746 AT3G27180 GATA1 GPAT4 AT1G11990 LSM1B ccmFN1 DRM3 AT1G69485 AT1G75180 CKL2 NUDT18 AT4G04940 ARO4 AT5G23280 GEA6
MED19A IQD23 GH3.3 STV1 HK5 AT5G65495 IBR10 RHL2 AT2G33320 AT3G14075 AT1G04501 AT1G06200 ETR1 PTAC12 RRP41L AT5G10190 AT5G01670 AT1G26750 CRU3 AT4G27270 AT2G46060 AT3G57930 AT5G13810 MEKK1 BEH4
AT4G25550 AT3G10986 AT1G06210 EXO70B2 RUS2 AT3G49200 AT1G53800 AT1G73580 MSH2 AT4G16970 FACE2 AT1G75200 AT2G20835 AT5G64220 AT4G23960 RIE1 RHL41 AT4G36660 AT3G47010 EM1 AT5G02815 AT1G52415 AT3G24040 SERAT1;1 AGC2-1
BLOS1 AT5G12980 IDH-IV MTO3 AT3G17890 AMSH2 AT3G50790 FdC1 AT1G02700 AT1G79290 AT2G18900 AT5G46910 ARO2 AT4G37180 EXO70H7 HD2C AT3G47020 PIP5K6 AT2G23171 AT4G30990 AT3G53611 SCY2 ATMG01275 PRP39 AT1G14549
AT1G63850 WRKY38 EX2 AT3G51950 AT2G25350 AT1G53790 AT3G05070 AT5G51540 AT1G73710 ATMG00950 AT3G03360 AT4G30690 RPL4 c-NAD-MDH1 BPS1 AT1G53760 MTHFR1 AT5G38220 AT1G71370 EXPA11 AT5G40340 AT5G64130 AT1G14550 AT3G22470 ATCG00320
PHB1 AT1G08170 AT1G71280 AT3G05060 EMB2752 PP2A-4 AT4G18530 VHP2;2 AT1G21420 TNO1 SNRK2.2 IOS1 AOX2 ccb206 AT4G36945 AT3G04890 VPS20.2 AT2G20562 NAC062 AT1G12030 AT3G10860 QUA1 MRH2 FUS9 AT2G23118
AT1G07310 AT3G02070 TIL1 AT1G74929 AT5G63830 AT3G26440 AT1G48870 AT1G79240 AT1G27520 AT1G66510 CAM3 PDE338 TCP11 GPAT6 AT1G09740 ALG3 AT3G56120 TSPO PDF2 AT4G29780 OASA1 AT3G49190 AT1G66900 AT2G44770 AT5G54720
AT2G23120 RTFL12 AT5G49555 PUM23 PAB6 AT1G04500 AT1G16450 AT2G35460 AT1G31710 AT1G26740 TGA4 AT3G56020 AT1G70600 AT1G09730 XTH26 AT4G01270 AT1G70150 AT1G14686 AT1G59910 AT3G45720 TRB2 AT1G75210 AT4G28200 ALIS5 UGT85A4
AT2G24960 BPS3 ABCB26 AT3G50835 AGP15 AT5G42410 MAPKKK18 AT1G17145 RAB8 AT2G07785 SNRK2.3 FRO3 AT1G10590 CDC27a UBC9 SLP1 ATXR5 PIRL2 AT2G40770 AT1G65080 AT3G18535 U6-1 AT4G30680 AT1G34150 TAFII21
AT1G77400 DRB4 LBA1 AT3G55160

Regulon: AT5G64220 targets
Family: CAMTA
Product: Calmodulin-binding transcription activator protein with CG-1 and Ankyrin domain
